D-tagatose 6-phosphate degradation in Meiothermus ruber DSM 1279

Class: Carbohydrate metabolism. Proteins placed by automatic annotation (unreviewed entries).

Sub-pathway: D-glyceraldehyde 3-phosphate and glycerone phosphate from D-tagatose 6-phosphate
Step 2 of 2: tagatose-bisphosphate aldolase (EC 4.1.2.40). Genes: Mrub_0758 (D3PPB5)
  D-tagatofuranose 1,6-bisphosphate = D-glyceraldehyde 3-phosphate + dihydroxyacetone phosphate [RHEA:22948]
